EMBL GEMs Nitrosospira lacus APG3: Folate Metabolism
Organism: Nitrosospira lacus APG3
10 reactions and 7 genes.
The model file names no subsystems; reactions are grouped by the subsystem or pathway that their identifiers have in BiGG, VMH, KEGG or MetaCyc, so a group may be only a fragment of its pathway.

1. Glycolaldehyde dehydrogenase, EC 1.2.1.21
   Glycolaldehyde + H2O + NAD+ → Glycolate + 2 H+ + NADH  (cytosol)
   Genes: WP_004178112.1

2. 2-amino-4-hydroxy-6-hydroxymethyldihydropteridine diphosphokinase
   ATP + 2 Amino 4 hydroxy 6 hydroxymethyl 7 8 dihydropteridine → AMP + H+ + 2 Amino 4 hydroxy 6 hydroxymethyl 7 8 dihydropteridine diphosphate  (cytosol)
   Genes: WP_004175693.1

3. Dihydropteroate synthase, EC 2.5.1.15
   4-Aminobenzoate + 2 Amino 4 hydroxy 6 hydroxymethyl 7 8 dihydropteridine diphosphate → Dihydropteroate + Diphosphate  (cytosol)
   Genes: WP_004174926.1 or WP_004175693.1

4. Methylenetetrahydrofolate dehydrogenase (NADP), EC 1.5.1.5
   5,10-Methylenetetrahydrofolate + NADP+ ⇌ 5,10-Methenyltetrahydrofolate + NADPH  (cytosol)
   Genes: WP_040852430.1

5. Methenyltetrahydrofolate cyclohydrolase, EC 3.5.4.9
   H2O + 5,10-Methenyltetrahydrofolate ⇌ 10-Formyltetrahydrofolate + H+  (cytosol)
   Genes: WP_040852430.1

6. Tetrahydrofolate aminomethyltransferase, EC 2.1.2.10
   H2O + 5,10-Methenyltetrahydrofolate → 5-Formyltetrahydrofolate + H+  (cytosol)
   Genes: WP_004175637.1

7. 5-Formyltetrahydrofolate, EC 2.1.2.5
   5-Formyltetrahydrofolate + L-Glutamate + H+ → 5,6,7,8-Tetrahydrofolate + N-Formyl-L-glutamate  (cytosol)

8. 5 10 methylenetetrahydrofolatereductase  NADPH, EC 1.5.1.20
   2 H+ + 5,10-Methylenetetrahydrofolate + NADPH → 5-Methyltetrahydrofolate + NADP+  (cytosol)
   Genes: WP_004176587.1

9. Dihydrofolate reductase
   7,8-Dihydrofolate + NADP+ ⇌ NADPH + Folate  (cytosol)
   Genes: WP_004177012.1

10. Folate reductase, EC 1.5.1.3
   NADPH + Folate → 7,8-Dihydrofolate + NADP+  (cytosol)
   Genes: WP_004177012.1